Mismatch repair - Coffea arabica (coffee)
KEGG pathway carb03430
Organism: Coffea arabica (coffee) (Eukaryotes > Plants > Eudicots > Madder family)
Projected from a reference pathway through KEGG orthologs, so not all of it need apply to this organism.
Only part of this genome's gene assignments is listed here.
Class: Genetic Information Processing > Replication and repair

Genes
113688248: uncharacterized protein isoform X5 [K03504]
113690789: uncharacterized protein isoform X5 [K03504]
113717849: uncharacterized protein [K03505]
113741581: replication protein A 70 kDa DNA-binding subunit B-like [K07466]
113713067: DNA mismatch repair protein MLH1 isoform X1 [K08734]
113691522: DNA mismatch repair protein MSH7 [K08737]
113718615: DNA mismatch repair protein MSH6-like isoform X1 [K08737]
113701340: DNA mismatch repair protein MLH3 [K08739]
113692078: replication protein A 14 kDa subunit B [K10740]
113704786: replication factor C subunit 1 isoform X1 [K10754]
113732107: uncharacterized protein isoform X1 [K10756]
113717898: DNA mismatch repair protein PMS1-like [K10858]
